A KEGG organism pathway
Organism: Bradyrhizobium guangdongense (Prokaryotes > Bacteria > Alphaproteobacteria > Bradyrhizobium)
Projected from a reference pathway through KEGG orthologs, so not all of it need apply to this organism.

Reaction sequence 1:
1. Acetyl-CoA <=> Acetyl phosphate. Acetyl-CoA + Orthophosphate <=> CoA + Acetyl phosphate (R00230, EC 2.3.1.8). Catalysed by phosphate acetyltransferase: X265_08175.
2. Acetyl phosphate <=> Acetate. ATP + Acetate <=> ADP + Acetyl phosphate (R00315, EC 2.7.2.1). Catalysed by acetate kinase: X265_08180, X265_28465.

Further reactions:
* Taurine => 5-L-Glutamyl-taurine. (5-L-Glutamyl)-peptide + Taurine <=> Peptide + 5-L-Glutamyl-taurine (R01687, EC 2.3.2.2). Catalysed by gamma-glutamyltranspeptidase / glutathione hydrolase: ggt (X265_00320), ggt (X265_01335), ggt (X265_29130), X265_29925, X265_26600.
* L-Alanine <=> Pyruvate. L-Alanine + NAD+ + H2O <=> Pyruvate + Ammonia + NADH + H+ (R00396, EC 1.4.1.1). Catalysed by alanine dehydrogenase: ald (X265_36605), ald (X265_25115).

This pathway is Taurine and hypotaurine metabolism - Bradyrhizobium guangdongense.
KEGG pathway bgq00430
Class: Metabolism > Metabolism of other amino acids

Modules complete in this genome:
* Phosphate acetyltransferase-acetate kinase pathway, acetyl-CoA => acetate (M00579)
